EMBL GEMs Staphylococcus microti DSM 22147: genome-scale metabolic model of Staphylococcus microti DSM 22147
Built automatically with CarveMe from the RefSeq genome (Machado et al. 2018, PMID 30192979).

The model has 1131 reactions, 847 metabolites and 603 genes. Metabolites by compartment: cytosol 620, extracellular space 132, periplasm 95.
The model file names no subsystems; reactions are grouped by the subsystem or pathway that their identifiers have in BiGG, VMH, KEGG or MetaCyc, so a group may be only a fragment of its pathway.

Subsystems (reactions, genes):
- Exchange and demand reactions: 137, 0
- Cofactor and Prosthetic Group Biosynthesis: 91, 83
- Nucleotide Salvage Pathway: 85, 39
- Cell Envelope Biosynthesis: 78, 28
- Transport: 73, 81
- Glycerophospholipid metabolism: 67, 7
- Transport, Inner Membrane: 65, 20
- Alternate Carbon Metabolism: 62, 46
- Transport, extracellular: 44, 41
- Transport, Outer Membrane Porin: 31, 0
- Inorganic Ion Transport and Metabolism: 25, 6
- Purine and Pyrimidine Biosynthesis: 22, 23
- Membrane Lipid Metabolism: 21, 13
- Methionine Metabolism: 19, 13
- Glycolysis / Gluconeogenesis: 18, 23
- Arginine and proline metabolism: 17, 15
- Tyrosine, Tryptophan, and Phenylalanine Metabolism: 17, 22
- Histidine metabolism: 15, 15
- Valine, leucine, and isoleucine metabolism: 14, 8
- Threonine and Lysine Metabolism: 13, 14
- Citric Acid Cycle: 10, 14
- Oxidative Phosphorylation: 9, 14
- Pyruvate metabolism: 8, 7
- Glycine and Serine Metabolism: 8, 9
- Pentose phosphate pathway: 8, 7
- Nitrogen metabolism: 7, 6
- Amino acids and related molecules: 6, 3
- Cysteine Metabolism: 6, 10
- Murein Recycling: 5, 2
- Folate Metabolism: 5, 4
- Alanine and Aspartate Metabolism: 5, 6
- 4 hydroxyphenylacetate catabolism: 5, 1
- Anaplerotic Reactions: 5, 5
- TCA cycle: 4, 6
- Amino Acid Metabolism: 4, 2
- Purine metabolism: 4, 4
- Sulfur metabolism: 4, 1
- Butanoate metabolism: 4, 5
- Fatty acid synthesis: 4, 2
- NAD Metabolism: 4, 1
- Transport, Outer Membrane: 3, 0
- Lipids: 3, 2
- Fatty Acid Degradation: 3, 2
- Methylglyoxal Metabolism: 3, 5
- Other Amino Acid Metabolism: 3, 2
- Pyrimidine metabolism: 3, 3
- Fatty acid activation: 3, 1
- Fatty Acid Metabolism: 3, 0
- Reactions with no subsystem: 3, 2
- Carbohydrates and related molecules: 3, 2
- Putative Transporters: 3, 1
- Glyoxylate Metabolism: 3, 3
- Murein Biosynthesis: 3, 6
- Valine, leucine and isoleucine degradation: 3, 3
- Galactose metabolism: 2, 3
- Nucleotides and nucleic acids: 2, 2
- Coenzymes and prosthetic groups: 2, 1
- Glycerolipid metabolism: 2, 3
- Glycine, serine and threonine metabolism: 2, 3
- Lipid & Cell Wall Metabolism: 2, 1
- Nucleotide Metabolism: 2, 2
- Riboflavin metabolism: 2, 2
- Polyprenyl Metabolism: 2, 1
- Energy Metabolism: 2, 0
- Glutamate metabolism: 2, 2
- Glyoxylate and dicarboxylate metabolism: 2, 1
- Biomass and maintenance functions: 2, 3
- Respiration: 2, 2
- Glycogen and sucrose metabolism: 2, 0
- Carbohydrate Metabolism: 1, 1
- Pyruvate Met: 1, 1
- Nucleotides: 1, 1
- Stickland Reaction: 1, 1
- Urea cycle/amino group metabolism: 1, 1
- ARG transport: 1, 1
- Alternate Carbon and Nitrogen source, Amines and Polyamines Metabolism: 1, 1
- Fructose and mannose metabolism: 1, 1
- Phosphate and sulfur: 1, 0
- Membrane bioenergetics: 1, 1
- Respiratory chain: 1, 0
- One carbon pool by folate: 1, 2
- Calvin cycle/Pentose phosphate pathway: 1, 0
- Glutathione metabolism: 1, 1
- Tyrosine metabolism: 1, 1
- Vitamins and Cofactor Biosynthesis: 1, 0
- Fatty acid elongation: 1, 2
- ATP-driven transport: 1, 2
- Inositol phosphate metabolism: 1, 0
- Wood Ljungadhl Pathway: 1, 0
- Nicotinate and nicotinamide metabolism: 1, 1
- Nitrite metabolism: 1, 1
- ORN transport: 1, 3
- Central Metabolism: 1, 1
- Raffinose Metabolism: 1, 1
- FUM transport: 1, 1
- Cofactor and Prosthetic Group Metabolism: 1, 5
- Thiamine metabolism: 1, 1
- Tryptophan metabolism: 1, 3
- Aminosugar metabolism: 1, 1

Biomass reaction Biomass reaction: 0.000215957 10-Formyltetrahydrofolate + 0.497466 L-Alanine + 0.000215957 S-Adenosyl-L-methionine + 0.286451 L-Arginine + 0.233442 L-Asparagine + 0.233442 L-Aspartate + 52.4155 ATP + 0.00504062 Calcium + 0.00504062 Chloride + 0.000557809 Coenzyme A + 9.68419e-05 Co2+ + 0.129292 CTP + 0.000686609 Cu2+ + 0.0886878 L-Cysteine + 0.0253397 DATP + 0.0261638 DCTP + 0.0261638 DGTP + 0.0253397 DTTP + 0.000215957 Flavin adenine dinucleotide oxidized + 0.00650293 Fe2+ + 0.00756142 Fe3+ + 0.254849 L-Glutamine + 0.254849 L-Glutamate + 0.59329 Glycine + 0.208303 GTP + 47.0666 H2O + 0.0917461 L-Histidine + 0.281354 L-Isoleucine + 0.189029 Potassium + 0.436303 L-Leucine + 0.332324 L-Lysine + 0.148832 L-Methionine + 0.00840103 Magnesium + 0.000215957 5,10-Methylenetetrahydrofolate + 0.000669178 Mn2+ + 9.68419e-05 Menaquinol 8 + 0.00177318 Nicotinamide adenine dinucleotide + 0.000432883 Nicotinamide adenine dinucleotide phosphate + 0.179414 L-Phenylalanine + 0.214074 L-Proline + 0.000215957 Pyridoxal 5'-phosphate + 0.000215957 Riboflavin + 0.208977 L-Serine + 0.004201 Sulfate + 0.000215957 5,6,7,8-Tetrahydrofolate + 0.000215957 Thiamine diphosphate + 0.245675 L-Threonine + 0.0550478 L-Tryptophan + 0.133541 L-Tyrosine + 0.0968419 Undecaprenyl-diphospho-N-acetylmuramoyl-(N-acetylglucosamine)-L-ala-D-glu-meso-2,6-diaminopimeloyl-D-ala-D-ala + 0.139553 UTP + 0.409798 L-Valine + 0.000330231 Zinc => 52.2462 ADP + 52.2462 H+ + 52.242 Phosphate + 0.749462 Diphosphate